L-proline biosynthesis in Leptospira fainei serovar Hurstbridge str. BUT 6

Class: Amino-acid biosynthesis. Proteins placed by automatic annotation (unreviewed entries).

Sub-pathway: L-glutamate 5-semialdehyde from L-glutamate
Step 1 of 2: glutamate 5-kinase (EC 2.7.2.11). Genes: proB (LEP1GSC058_2459, S3UUH6)
  L-glutamate + ATP = L-glutamyl 5-phosphate + ADP [RHEA:14877]
Step 2 of 2: glutamate-5-semialdehyde dehydrogenase (EC 1.2.1.41). Genes: proA (LEP1GSC058_2460, S3URQ0)
  L-glutamate 5-semialdehyde + phosphate + NADP(+) = L-glutamyl 5-phosphate + NADPH + H(+) [RHEA:19541]

Sub-pathway: L-proline from L-glutamate 5-semialdehyde
Step 1 of 1: pyrroline-5-carboxylate reductase (EC 1.5.1.2). Genes: proC (LEP1GSC058_0825, S3V434)
  L-proline + NAD(+) = (S)-1-pyrroline-5-carboxylate + NADH + 2 H(+) [RHEA:14105]
  L-proline + NADP(+) = (S)-1-pyrroline-5-carboxylate + NADPH + 2 H(+) [RHEA:14109]

Not placed at a step:
Other members. Genes: rocD (LEP1GSC058_3282, S3V9T3)
